One subsystem of EMBL GEMs Bacillus alcalophilus ATCC 27647 CGMCC 1 3604 AV1934, a genome-scale metabolic model of Bacillus alcalophilus ATCC 27647 CGMCC 1 3604 AV1934: 4 reactions and 6 genes.
The model file names no subsystems; reactions are grouped by the subsystem or pathway that their identifiers have in BiGG, VMH, KEGG or MetaCyc, so a group may be only a fragment of its pathway.

- ATP + L-Glutamate + Ammonium => ADP + L-Glutamine + H+ + Phosphate in the cytosol. Glutamine synthetase (EC 6.3.1.2), encoded by WP_003321152.1 or WP_003323769.1.
- L-Glutamine + H2O => L-Glutamate + Ammonium in the cytosol. Glutaminase (EC 6.3.5.5), encoded by WP_003321089.1.
- L-Glutamate + H2O + NADP+ <=> 2-Oxoglutarate + H+ + NADPH + Ammonium in the cytosol. Glutamate dehydrogenase (NADP) (EC 1.4.1.4), encoded by WP_003322798.1.
- 2-Oxoglutarate + L-Glutamine + H+ + NADPH => 2 L-Glutamate + NADP+ in the cytosol. Glutamate synthase (NADPH) (EC 1.4.1.13), encoded by WP_003323261.1 and WP_003323263.1.

Genes: WP_003321152.1, WP_003323769.1, WP_003322798.1, WP_003321089.1, WP_003323261.1, WP_003323263.1

Subsystem: Glutamate metabolism